Organism: Pragia fontium 24613, genome GCF_001026985.1 (Gammaproteobacteria); 6 of 11 orthologous groups of one pathway present.

- SsnA, Cytosine deaminase (COG0402; EC 3.5.4.1): QQ39_RS01450 (WP_047779660.1, 426 aa), QQ39_RS02435 (WP_047779824.1, 466 aa)
- Upp, Uracil phosphoribosyltransferase (COG0035; EC 2.4.2.9): QQ39_RS13345 (WP_047781660.1, 208 aa)
- DeoA, Thymidine phosphorylase (COG0213; EC 2.4.2.4): QQ39_RS16855 (WP_047782243.1, 433 aa)
- NrdB, Ribonucleotide reductase beta subunit (COG0208; EC 1.17.4.1): QQ39_RS11950 (WP_047781439.1, 378 aa)
- NrdA, Ribonucleotide reductase alpha subunit (COG0209; EC 1.17.4.1): QQ39_RS11945 (WP_047781438.1, 762 aa)
- URH1, Pyrimidine-specific ribonucleoside hydrolase (COG1957; EC 3.2.2.8): QQ39_RS07970 (WP_047780766.1, 315 aa), QQ39_RS12035 (WP_047781455.1, 327 aa)
Not found in this genome: Cdd (COG0295), PyrR (COG2065), Udk (COG0572), Tdk (COG1435), Udp (COG2820)

Pathway or system: Pyrimidine salvage.
